# Eftud2
Organism: Rattus norvegicus (translated from human by orthology)
Evidence: text mining, prediction, high-throughput screens or automatic expansion of pathway diagrams; not curated as such by hand
Identifier: F1LM66

Text-mined or predicted regulation:
1. Prkdc acts on Eftud2 [NetworKIN; PMID 17570479]
2. Transcription factors without a cited paper, each regulates transcription of Eftud2: A0A8I5ZMQ8, Egr1, Ets1, Hnf4a [PAZAR, DoRothEA confidence D]; A0A8I5ZPH2 [ReMap, DoRothEA confidence D]; E2f4 [ARACNe-GTEx, PAZAR, DoRothEA confidence D]; Max, Nr3c1 [ENCODE-proximal]